Organism: Mimulus guttatus
Source: MguttatusCyc enzyme list, placed on PMN pathways by enzyme name (computationally predicted pathway/genome database)

Reactions in order:
1. L-asparagine + H2O => L-aspartate + ammonium (EC 3.5.1.38, 3.5.1.1; location: periplasm (sensu Gram-negative Bacteria), cytosol)
   enzyme: asparaginase, encoded by Migut.D01617, Migut.B01722, Migut.N02725, Migut.N02724, Migut.D02426
   enzyme: L-asparaginase, encoded by Migut.F01192

Genes (6): Migut.D01617, Migut.B01722, Migut.N02725, Migut.N02724, Migut.D02426, Migut.F01192

This is the pathway L-asparagine degradation I

Identifier: ASPARAGINE-DEG1-PWY
Pathway class: L-asparagine Degradation
Evidence in the reference record: experimental

Summary (from the reference record of this pathway):
Asparagine is the first amino acid discovered in plants. It is the major nitrogen transport and storage compound. In plants, asparagine is further metabolized in two routes, via asparaginase (see asparagine degradation I) or asparagine aminotransferase (see asparagine degradation II). Studies in pea suggested that the predominant route differs in different tissues. The asparaginase pathway predominates in seeds, whereas the aminotransferase pathway predominates in leaves. In the asparaginase pathway, as depicted here, asparagine is deaminated to release aspartate and ammonia. The liberated ammonia is reassimilated and utilized in synthesis of all nitrogen-containing-compounds of the cell and in particular the amino acids. In plants, there is no evidence that the other product aspartate is further metabolized to phosphoenolpyruvate as depicted in the MetaCyc human pathway (asparagine degradation I).
